One subsystem of AGORA2 Sediminibacterium salmoneum NBRC 103935, a genome-scale metabolic model of Sediminibacterium salmoneum NBRC 103935, version 2.01: 11 reactions and 16 genes.

- N-acetylneuraminate → N-acetyl-D-mannosamine + Pyruvate in the cytosol. N-Acetylneuraminate lyase (EC 4.1.3.3), encoded by P767_RS0108125.
- N-acetyl-D-glucosamine ⇌ N-acetyl-D-mannosamine in the cytosol. N-Acetylglucosamine 2-Epimerase (EC 5.1.3.8), encoded by P767_RS0108105.
- N-acetyl-D-glucosamine 6-phosphate(2-) + H2O → Acetate + D-Glucosamine 6-phosphate in the cytosol. N-Acetylglucosamine-6-Phosphate Deacetylase (EC 3.5.1.25), encoded by P767_RS0110825.
- D-Glucosamine 6-phosphate + H2O → D-Fructose 6-phosphate + Ammonium in the cytosol. Glucosamine-6-Phosphate Deaminase (EC 3.5.99.6), encoded by P767_RS0104865.
- D-Fructose 6-phosphate + L-glutamine → D-Glucosamine 6-phosphate + L-glutamate in the cytosol. Glutamine-Fructose-6-Phosphate Transaminase (EC 2.6.1.16), encoded by P767_RS0102685.
- N,N-diacetylchitobiose + H2O ⇌ 2 N-acetyl-D-glucosamine in the cytosol. Hexosaminidase (EC 3.2.1.52), encoded by P767_RS0108095 or P767_RS15915 or P767_RS18175 or P767_RS0113295 or P767_RS15910.
- UDP-N-acetyl-D-mannosamine + Undecaprenyl diphospho N-acetyl-glucosamine ⇌ N-Acetyl-beta-D-mannosaminyl-1,4-N-acetyl-D- glucosaminyldiphosphoundecaprenol + H+ + UDP in the cytosol. beta-1,4-N-acetylmannosaminyltransferase (EC 2.4.1.187), encoded by P767_RS0107735.
- N-Acetyl-D-glucosamine 1-phosphate + H+ + UTP → Diphosphate + UDP-N-acetyl-alpha-D-glucosamine(2-) in the cytosol. UDP-N-Acetylglucosamine Diphosphorylase (EC 2.7.7.23), no gene assigned.
- UDP-N-acetyl-alpha-D-glucosamine(2-) ⇌ UDP-N-acetyl-D-galactosamine(2-) in the cytosol. UDP-N-Acetylglucosamine 4-Epimerase (EC 5.1.3.7), encoded by P767_RS0107900 or P767_RS0113545 or P767_RS0107730.
- (R)-3-Hydroxytetradecanoyl-[acyl-carrier protein] + UDP-N-acetyl-alpha-D-glucosamine(2-) ⇌ acyl carrier protein + UDP-3-O-(3-hydroxytetradecanoyl)-N-acetylglucosamine in the cytosol. UDP-N-acetylglucosamine acyltransferase (EC 2.3.1.129), encoded by P767_RS0113965.
- Phosphoenolpyruvate + UDP-N-acetyl-alpha-D-glucosamine(2-) ⇌ phosphate + UDP-N-acetyl-3-O-(1-carboxyvinyl)-D-glucosamine in the cytosol. UDP-N-acetylglucosamine 1-carboxyvinyltransferase (EC 2.5.1.7), encoded by P767_RS0111900.

Subsystem: Aminosugar metabolism